miR-25/92/363-3p/367 (seed AUUGCAC)
Xenopus tropicalis, TargetScanHuman 8.0

Members: xtr-miR-25 CAUUGCACUUGUCUCGGUCUGA; xtr-miR-363-3p AAUUGCACGGUAUCCAUCUGU; xtr-miR-367 AAUUGCACUGUAGCAAUGGUGA; xtr-miR-92a UAUUGCACUUGUCCCGGCCUG; xtr-miR-92b UAUUGCACUCGUCCCGGCCUC

Method: default predictions from seed matches in 3' UTRs; a lower score predicts stronger repression; sites lie in this species' sequence aligned to the human 3' UTR, and genes are matched by the human symbol

Cumulative weighted context++ score -0.4 or lower (52):
- adam10 (ADAM metallopeptidase domain 10)
- adam23 (ADAM metallopeptidase domain 23)
- adamtsl1 (ADAMTS like 1)
- adamtsl3 (ADAMTS like 3)
- alkal2 (ALK and LTK ligand 2)
- arrdc3 (arrestin domain containing 3)
- b3galt2 (Beta-1,3-galactosyltransferase 2)
- baz2b (bromodomain adjacent to zinc finger domain 2B)
- bltp1 (bridge-like lipid transfer protein family member 1)
- chrm2 (cholinergic receptor, muscarinic 2)
- cpeb2 (cytoplasmic polyadenylation element binding protein 2)
- cpeb3 (cytoplasmic polyadenylation element binding protein 3)
- dnajb9 (DnaJ heat shock protein family (Hsp40) member B9)
- dock9 (dedicator of cytokinesis 9)
- dusp1 (dual specificity phosphatase 1)
- evx2 (even-skipped homeobox 2)
- fam20c (family with sequence similarity 20 member C)
- fbxw7 (F-box and WD repeat domain containing 7)
- golga3 (golgin A3)
- golga4 (golgin A4)
- gramd1b (GRAM domain containing 1B)
- hand2 (heart and neural crest derivatives expressed 2)
- hipk3 (homeodomain interacting protein kinase 3)
- insyn2a (inhibitory synaptic factor 2A)
- itga5 (integrin subunit alpha 5)
- itga8 (integrin subunit alpha 8)
- itprid2 (ITPR interacting domain containing 2)
- kat2b (K(lysine) acetyltransferase 2B)
- kbtbd8 (kelch repeat and BTB (POZ) domain containing 8)
- klf4 (KLF transcription factor 4)
- klhl14 (kelch like family member 14)
- man2a1 (mannosidase, alpha, class 2A, member 1)
- map2k4 (mitogen-activated protein kinase kinase 4)
- mylip (myosin regulatory light chain interacting protein)
- nefm (neurofilament medium chain)
- pcolce2 (procollagen C-endopeptidase enhancer 2)
- pde10a (phosphodiesterase 10A)
- phtf2 (putative homeodomain transcription factor 2)
- pitpnm2 (phosphatidylinositol transfer protein membrane associated 2)
- plpp3 (phospholipid phosphatase 3)
- ptar1 (protein prenyltransferase alpha subunit repeat containing 1)
- rbpms2 (RNA binding protein with multiple splicing 2)
- selenot (selenoprotein T)
- slc24a3 (solute carrier family 24 (sodium/potassium/calcium exchanger), member 3)
- slc4a10 (solute carrier family 4, sodium bicarbonate transporter, member 10)
- snx25 (sorting nexin 25)
- st6gal2 (ST6 beta-galactosamide alpha-2,6-sialyltranferase 2)
- tbx20 (T-box 20)
- tob1 (transducer of ERBB2, 1)
- ube2w (ubiquitin conjugating enzyme E2W (putative))
- ugp2 (UDP-glucose pyrophosphorylase 2)
- wasl (WASP like actin nucleation promoting factor)

Score from -0.4 to -0.2 (84):
- prkce (protein kinase C epsilon)
- znf469 (zinc finger protein 469)
- ube2g1 (ubiquitin conjugating enzyme E2 G1)
- mtdh (metadherin)
- skor1 (SKI family transcriptional corepressor 1)
- sema3a (semaphorin 3A)
- galnt7 (polypeptide N-acetylgalactosaminyltransferase 7)
- rnf44 (ring finger protein 44)
- zeb2 (zinc finger E-box binding homeobox 2)
- hivep1 (HIVEP zinc finger 1)
- adgrb3 (adhesion G protein-coupled receptor B3)
- qser1 (glutamine and serine rich 1)
- pmepa1 (prostate transmembrane protein, androgen induced 1)
- runx1t1 (RUNX1 translocation partner 1)
- pax5 (paired box 5)
- syt1 (synaptotagmin 1)
- zbtb18 (zinc finger and BTB domain containing 18)
- rgs17 (regulator of G-protein signaling 17)
- col24a1 (collagen, type XXIV, alpha 1)
- robo2 (roundabout guidance receptor 2)
- fmr1 (fragile X messenger ribonucleoprotein 1)
- celf2 (CUGBP, Elav-like family member 2)
- gap43 (growth associated protein 43)
- spock2 (SPARC (osteonectin), cwcv and kazal like domains proteoglycan 2)
- robo1 (roundabout guidance receptor 1)
- sema6d (semaphorin 6D)
- bsn (bassoon presynaptic cytomatrix protein)
- gpr158 (G protein-coupled receptor 158)
- ptf1a (pancreas associated transcription factor 1a)
- myt1l (myelin transcription factor 1 like)
- caln1 (calneuron 1)
- dusp10 (dual specificity phosphatase 10, gene 1)
- ppp1r12a (protein phosphatase 1 regulatory subunit 12A)
- hoxd11 (homeobox D11)
- foxp2 (forkhead box P2)
- vsnl1 (visinin like 1)
- en2 (engrailed homeobox 2)
- cd2ap (CD2-associated protein)
- fnip2 (folliculin interacting protein 2)
- epha3 (EPH receptor A3)
- atp2a2 (ATPase, Ca++ transporting, cardiac muscle, slow twitch 2)
- armc1 (armadillo repeat containing 1)
- hycc2 (hyccin PI4KA lipid kinase complex subunit 2)
- tead1 (TEA domain family member 1 (SV40 transcriptional enhancer factor))
- tob2 (transducer of ERBB2, 2)
- klf6 (KLF transcription factor 6)
- fzd10 (frizzled class receptor 10)
- kmt5b (lysine methyltransferase 5B)
- rev3l (REV3 like, DNA directed polymerase zeta catalytic subunit)
- rnf38 (ring finger protein 38)
- sgcd (sarcoglycan delta)
- irs2 (insulin receptor substrate 2)
- ahcyl1 (adenosylhomocysteinase like 1)
- jarid2 (jumonji and AT-rich interaction domain containing 2)
- sun1 (Sad1 and UNC84 domain containing 1)
- DDX3Y
- nol4 (nucleolar protein 4)
- map1b (microtubule associated protein 1B)
- ssbp3 (single stranded DNA binding protein 3)
- ranbp9 (RAN binding protein 9)
- ano8 (anoctamin 8)
- znf804b (zinc finger protein 804B)
- fam110b (family with sequence similarity 110 member B)
- kif5b (kinesin family member 5B)
- abl2 (ABL proto-oncogene 2, non-receptor tyrosine kinase)
- znf385d (zinc finger protein 385D)
- pten (phosphatase and tensin homolog)
- bicral (BRD4 interacting chromatin remodelling complex associated protein like)
- tcf4 (transcription factor 4)
- arid1b (AT-rich interaction domain 1B)
- kif1b (kinesin family member 1B)
- fryl (FRY like transcription coactivator)
- bcl11b (BCL11B, BAF complex component)
- cadm2 (cell adhesion molecule 2)
- sertad2 (SERTA domain containing 2)
- arf1 (ADP ribosylation factor 1)
- herc2 (HECT and RLD domain containing E3 ubiquitin protein ligase 2)
- mark1 (MAP/microtubule affinity-regulating kinase 1)
- nfia (nuclear factor I/A)
- zfpm2 (zinc finger protein, FOG family member 2)
- KCTD8
- cdc42 (cell division cycle 42)
- scn8a (sodium channel, voltage gated, type VIII alpha subunit)
- smad7 (SMAD family member 7)

Score weaker than -0.2, or not scored (117):
aff4, ago3, ankrd13c, ano4, ap1ar, ap5m1, atxn1, azin1, bcl2l11, c6h6orf62, ccdc171, ccser2, cdc27, chd9, cic, cnot2, cops2, cpeb1, cpeb4, cplx1, csmd1, csmd3, cttnbp2, dag1, dcc,
ddx3x, eif4g2, eif5b, elfn2, esyt2, evi5, fbn2, fbxo33, fndc3b, foxn3, foxp1, fry, fxr1, gata6, glce, glyr1, gnal, gria1, hecw1, hif1a, hnrnpu, hoxa3, hoxd10, jade2, kcnd2,
kcnj3, kdm2a, klhl29, lcor, lrrc4, mia3, mier3, mitf, mmp16, mrps25, mthfd2, mycbp2, naa15, nav3, nfib, nipbl, nrp1, paip1, pcdh10, pgam1, phf3, pofut2, ppm1a, ppm1h, ppp1r9a,
prdm16, prox1, ptprd, rab23, rab3c, rad21, rap1b, rbfox1, rbfox2, rbm27, rbpj, rfx7, ric1, rims2, rora, RP1-170O19.20, sdc2, sesn3, setd1b, slc6a1, smad6, snap91, snx13, sobp, sox11,
sox4, srpk2, stag2, styx, tacc2, tbl1xr1, tbx3, tfap2a, tgif1, tnrc6b, trio, twist1, zbtb34, zfc3h1, zfhx4, znf385b, znf521
